NEUROFACIOSKELETAL SYNDROME WITH OR WITHOUT RENAL AGENESIS
Mus musculus, Rat Genome Database disease ontology annotations

A disease characterized by developmental delay and/or intellectual disability; corpus callosum hypoplasia or agenesis; facial dysmorphism, including upslanting palpebral fissures, broad nasal tip, and wide mouth; and skeletal abnormalities, including short stature, scoliosis, and flexion contractures, with broad fingertips and/or toes.

Identifier: DOID:9003425
Synonyms: HS2ST1-RELATED CONDITION; NEURODEVELOPMENTAL DISORDER WITH CORPUS CALLOSUM AGENESIS, CRANIOFACIAL DYSMORPHISM, AND SKELETAL ANOMALIES, WITH OR WITHOUT RENAL AGENESIS; NEUROFACIOSKELETAL SYNDROME WITH OR WITHOUT RENAL AGENESIS; NFSRA
Parent terms: is a Neurodevelopmental Disorders; is a Musculoskeletal Abnormalities
Evidence codes: ISO sequence orthology

Genes annotated directly (1):
- Hs2st1 (heparan sulfate 2-O-sulfotransferase 1): ISO from OMIM; ISO from ClinVar PMID:25741868
